Pathway: Pyrimidine metabolism - Elizabethkingia anophelis NUHP1
KEGG pathway eao00240
Organism: Elizabethkingia anophelis NUHP1 (Prokaryotes > Bacteria > Bacteroidota > Elizabethkingia)
Genes are placed on KEGG's reference pathway by orthology. The organism may not use every step.
Class: Metabolism > Nucleotide metabolism

[Pyrimidine ribonucleotide biosynthesis, UMP => UDP/UTP,CDP/CTP (module M00052, complete in this genome)]
1. UMP <=> UDP. ATP + UMP <=> ADP + UDP (R00158, EC 2.7.4.22). Catalysed by uridylate kinase: BD94_0835.
2. UDP <=> UTP. ATP + UDP <=> ADP + UTP (R00156, EC 2.7.4.6). Catalysed by nucleoside-diphosphate kinase: BD94_2263.
3. UTP => CTP. ATP + UTP + Ammonia <=> ADP + Orthophosphate + CTP (R00571, EC 6.3.4.2). Catalysed by CTP synthase: BD94_0560. Alternatively: ATP + UTP + L-Glutamine + H2O <=> ADP + Orthophosphate + CTP + L-Glutamate (R00573, EC 6.3.4.2). Catalysed by CTP synthase: BD94_0560.
4. CTP <=> CDP. ATP + CDP <=> ADP + CTP (R00570, EC 2.7.4.6). Catalysed by nucleoside-diphosphate kinase: BD94_2263.

[Deoxyribonucleotide biosynthesis, ADP/GDP/CDP/UDP => dATP/dGTP/dCTP/dUTP (module M00053, complete in this genome)]
1. ADP => dADP. dADP + Thioredoxin disulfide + H2O <=> Thioredoxin + ADP (R02017, EC 1.17.4.1). Catalysed by ribonucleoside-diphosphate reductase alpha chain: BD94_3335; ribonucleoside-diphosphate reductase beta chain: BD94_3337, BD94_3525.
2. dADP => dATP. ATP + dADP <=> ADP + dATP (R01137, EC 2.7.4.6). Catalysed by nucleoside-diphosphate kinase: BD94_2263.
3. New starting compound: GDP => dGDP. dGDP + Thioredoxin disulfide + H2O <=> GDP + Thioredoxin (R02019, EC 1.17.4.1). Catalysed by ribonucleoside-diphosphate reductase alpha chain: BD94_3335; ribonucleoside-diphosphate reductase beta chain: BD94_3337, BD94_3525.
4. dGDP => dGTP. ATP + dGDP <=> ADP + dGTP (R01857, EC 2.7.4.6). Catalysed by nucleoside-diphosphate kinase: BD94_2263.
5. New starting compound: CDP => dCDP. dCDP + Thioredoxin disulfide + H2O <=> Thioredoxin + CDP (R02024, EC 1.17.4.1). Catalysed by ribonucleoside-diphosphate reductase alpha chain: BD94_3335; ribonucleoside-diphosphate reductase beta chain: BD94_3337, BD94_3525.
6. dCDP <=> dCTP. ATP + dCDP <=> ADP + dCTP (R02326, EC 2.7.4.6). Catalysed by nucleoside-diphosphate kinase: BD94_2263.
7. New starting compound: UDP => dUDP. dUDP + Thioredoxin disulfide + H2O <=> Thioredoxin + UDP (R02018, EC 1.17.4.1). Catalysed by ribonucleoside-diphosphate reductase alpha chain: BD94_3335; ribonucleoside-diphosphate reductase beta chain: BD94_3337, BD94_3525.
8. dUDP <=> dUTP. ATP + dUDP <=> ADP + dUTP (R02331, EC 2.7.4.6). Catalysed by nucleoside-diphosphate kinase: BD94_2263.

[Pyrimidine deoxyribonucleotide biosynthesis, UDP => dTTP (module M00938, partly present)]
1. UDP => dUDP. Reaction R02018 (BD94_3335, BD94_3337, BD94_3525), as in step 7 of module M00053.
2. dUDP <=> dUTP. Reaction R02331 (BD94_2263), as in step 8 of module M00053.
3. dUTP => dUMP. dUTP + H2O <=> dUMP + Diphosphate (R02100, EC 3.6.1.23). Catalysed by dUTP diphosphatase: BD94_3472.
4. dUMP => dTMP. dUMP + 5,10-Methylenetetrahydrofolate <=> Dihydrofolate + dTMP (R02101, EC 2.1.1.45). Catalysed by thymidylate synthase: BD94_0762.
5. dTMP => dTDP. Reaction R02094. No gene is listed for this step.
6. dTDP <=> dTTP. ATP + dTDP <=> ADP + dTTP (R02093, EC 2.7.4.6). Catalysed by nucleoside-diphosphate kinase: BD94_2263.

[Further reactions]
  L-Glutamine => Carbamoyl phosphate. 2 ATP + L-Glutamine + HCO3- + H2O <=> 2 ADP + Orthophosphate + L-Glutamate + Carbamoyl phosphate (R00575, EC 6.3.5.5). Catalysed by carbamoyl-phosphate synthase large subunit: BD94_2073; carbamoyl-phosphate synthase small subunit: BD94_2071.
  Carbamoyl phosphate => N-Carbamoyl-L-aspartate. Carbamoyl phosphate + L-Aspartate <=> Orthophosphate + N-Carbamoyl-L-aspartate (R01397, EC 2.1.3.2). Catalysed by aspartate carbamoyltransferase catalytic subunit: BD94_2070.
  N-Carbamoyl-L-aspartate <=> (S)-Dihydroorotate. (S)-Dihydroorotate + H2O <=> N-Carbamoyl-L-aspartate (R01993, EC 3.5.2.3). Catalysed by dihydroorotase: BD94_3470.
  (S)-Dihydroorotate <=> Orotate. (S)-Dihydroorotate + Fumarate <=> Orotate + Succinate (R01867, EC 1.3.98.1). Catalysed by dihydroorotate dehydrogenase (fumarate): BD94_0307.
  Orotate + 5-Phospho-alpha-D-ribose 1-diphosphate <=> Orotidine 5'-phosphate. Orotidine 5'-phosphate + Diphosphate <=> Orotate + 5-Phospho-alpha-D-ribose 1-diphosphate (R01870, EC 2.4.2.10). Catalysed by uridine monophosphate synthetase: BD94_0783.
  Orotidine 5'-phosphate => UMP. Orotidine 5'-phosphate <=> UMP + CO2 (R00965, EC 4.1.1.23). Catalysed by uridine monophosphate synthetase: BD94_0783.
  Uracil => UMP. UMP + Diphosphate <=> Uracil + 5-Phospho-alpha-D-ribose 1-diphosphate (R00966, EC 2.4.2.9). Catalysed by uracil phosphoribosyltransferase: BD94_0715.
  UMP => Uridine. UMP + H2O <=> Uridine + Orthophosphate (R00963, EC 3.1.3.5). Catalysed by 5'-nucleotidase: BD94_0692; 5'/3'-nucleotidase: BD94_0010.
  Uridine => UMP. ATP + Uridine <=> ADP + UMP (R00964, EC 2.7.1.48). Catalysed by uridine kinase: BD94_2240.
  Uridine => UMP. UTP + Uridine <=> UDP + UMP (R00967). Catalysed by uridine kinase: BD94_2240.
  Uridine => UMP. GTP + Uridine <=> GDP + UMP (R00968, EC 2.7.1.48). Catalysed by uridine kinase: BD94_2240.
  Uridine => UMP. ITP + Uridine <=> IDP + UMP (R00970). Catalysed by uridine kinase: BD94_2240.
  Uridine <=> Uracil. Uridine + Orthophosphate <=> Uracil + alpha-D-Ribose 1-phosphate (R01876, EC 2.4.2.3). Catalysed by uridine phosphorylase: BD94_2388.
  Uridine => UMP. dGTP + Uridine <=> dGDP + UMP (R01880). Catalysed by uridine kinase: BD94_2240.
  Uridine => UMP. dTTP + Uridine <=> dTDP + UMP (R02097). Catalysed by uridine kinase: BD94_2240.
  Uridine => UMP. dCTP + Uridine <=> dCDP + UMP (R02327). Catalysed by uridine kinase: BD94_2240.
  Uridine => UMP. dUTP + Uridine <=> dUDP + UMP (R02332). Catalysed by uridine kinase: BD94_2240.
  dUMP => Deoxyuridine. dUMP + H2O <=> Deoxyuridine + Orthophosphate (R02102, EC 3.1.3.5). Catalysed by 5'-nucleotidase: BD94_0692; 5'/3'-nucleotidase: BD94_0010.
  Deoxyuridine <=> Uracil. Deoxyuridine + Orthophosphate <=> Uracil + 2-Deoxy-D-ribose 1-phosphate (R02484, EC 2.4.2.3). Catalysed by uridine phosphorylase: BD94_2388.
  dTMP => Thymidine. dTMP + H2O <=> Thymidine + Orthophosphate (R01569, EC 3.1.3.5). Catalysed by 5'-nucleotidase: BD94_0692; 5'/3'-nucleotidase: BD94_0010.
  dTTP => dTMP. dTTP + H2O <=> dTMP + Diphosphate (R11323, EC 3.6.1.-). Catalysed by nucleoside triphosphate pyrophosphatase: BD94_4062.
  UTP => UMP. UTP + H2O <=> UMP + Diphosphate (R00662, EC 3.6.1.-). Catalysed by nucleoside triphosphate pyrophosphatase: BD94_4062.
  CTP => CMP. CTP + H2O <=> CMP + Diphosphate (R00515, EC 3.6.1.-). Catalysed by nucleoside triphosphate pyrophosphatase: BD94_4062.
  Cytidine => CMP. ATP + Cytidine <=> ADP + CMP (R00513, EC 2.7.1.48). Catalysed by uridine kinase: BD94_2240.
  CMP => Cytidine. CMP + H2O <=> Cytidine + Orthophosphate (R00511, EC 3.1.3.5). Catalysed by 5'-nucleotidase: BD94_0692; 5'/3'-nucleotidase: BD94_0010.
  Cytidine => CMP. UTP + Cytidine <=> UDP + CMP (R00516). Catalysed by uridine kinase: BD94_2240.
  CMP <=> CDP. ATP + CMP <=> ADP + CDP (R00512, EC 2.7.4.25). Catalysed by CMP/dCMP kinase: BD94_0834.
  dCMP => dUMP. dCMP + H2O <=> dUMP + Ammonia (R01663, EC 3.5.4.12). Catalysed by dCMP deaminase: BD94_3833.
  dCMP => Deoxycytidine. dCMP + H2O <=> Deoxycytidine + Orthophosphate (R01664, EC 3.1.3.5). Catalysed by 5'-nucleotidase: BD94_0692; 5'/3'-nucleotidase: BD94_0010.
  Deoxycytidine => dCMP. ATP + Deoxycytidine <=> ADP + dCMP (R01666, EC 2.7.1.74). Catalysed by deoxyadenosine/deoxycytidine kinase: BD94_2664.
  dCMP <=> dCDP. ATP + dCMP <=> ADP + dCDP (R01665, EC 2.7.4.25). Catalysed by CMP/dCMP kinase: BD94_0834.
  2'-Deoxy-5-hydroxymethylcytidine-5'-diphosphate => 2'-Deoxy-5-hydroxymethylcytidine-5'-triphosphate. 2'-Deoxy-5-hydroxymethylcytidine-5'-diphosphate + ATP <=> 2'-Deoxy-5-hydroxymethylcytidine-5'-triphosphate + ADP (R00139, EC 2.7.4.6). Catalysed by nucleoside-diphosphate kinase: BD94_2263.
  Deoxycytidine => Deoxyuridine. Deoxycytidine + H2O <=> Deoxyuridine + Ammonia (R02485, EC 3.5.4.5). Catalysed by cytidine deaminase: BD94_2175, BD94_2827.
  Cytidine => CMP. GTP + Cytidine <=> GDP + CMP (R00517, EC 2.7.1.48). Catalysed by uridine kinase: BD94_2240.
  Cytidine => CMP. dATP + Cytidine <=> dADP + CMP (R01548). Catalysed by uridine kinase: BD94_2240.
  Cytidine => Uridine. Cytidine + H2O <=> Uridine + Ammonia (R01878, EC 3.5.4.5). Catalysed by cytidine deaminase: BD94_2175, BD94_2827.
  Cytidine => CMP. dGTP + Cytidine <=> dGDP + CMP (R02091). Catalysed by uridine kinase: BD94_2240.
  Cytidine => CMP. dCTP + Cytidine <=> dCDP + CMP (R02371). Catalysed by uridine kinase: BD94_2240.
  Cytidine => CMP. dUTP + Cytidine <=> dUDP + CMP (R02372). Catalysed by uridine kinase: BD94_2240.
  3'-UMP => Uridine. 3'-UMP + H2O <=> Uridine + Orthophosphate (R01877, EC 3.1.3.6). Catalysed by 5'/3'-nucleotidase: BD94_0010.
  3'-CMP => Cytidine. 3'-CMP + H2O <=> Cytidine + Orthophosphate (R02370, EC 3.1.3.6). Catalysed by 5'/3'-nucleotidase: BD94_0010.

[Modules complete in this genome]
  Pyrimidine ribonucleotide biosynthesis, UMP => UDP/UTP,CDP/CTP (M00052)
  Deoxyribonucleotide biosynthesis, ADP/GDP/CDP/UDP => dATP/dGTP/dCTP/dUTP (M00053)
